Vitamin B6 metabolism in Brevundimonas subvibrioides ATCC 15264
Subsystem of AGORA2 Brevundimonas subvibrioides ATCC 15264, a genome-scale metabolic model of Brevundimonas subvibrioides ATCC 15264, version 2.01. It holds 9 reactions and 6 genes.

1. Erythrose 4-phosphate dehydrogenase (E4PD), EC 1.2.1.72
   D-Erythrose 4-phosphate + H2O + NAD+ <-> 4-Phospho-D-erythronate + 2 H+ + NADH  (cytosol)
   Genes: BRESU_RS06350

2. pyridoxine 5-phosphate synthase (PDX5PSYN), EC 2.6.99.2
   3-Amino-2-oxopropyl phosphate + 1-deoxy-D-xylulose 5-phosphate -> 2 H2O + H+ + Pyridoxine 5-phosphate + phosphate  (cytosol)
   Genes: BRESU_RS09755

3. Pyridoxine 5-Phosphate Oxidase (PDX5PO), EC 1.4.3.5
   O2 + Pyridoxine 5-phosphate -> Hydrogen peroxide + Pyridoxal 5-phosphate  (cytosol)
   Genes: BRESU_RS11585

4. pyridoxine 5-phosphate oxidase (anaerboic (PDX5PO2), EC 1.4.3.5
   NAD+ + Pyridoxine 5-phosphate -> H+ + NADH + Pyridoxal 5-phosphate  (cytosol)

5. Pyridoxine biosynthesis glutamine amidotransferase (PLPS), EC 2.4.2.-
   Glyceraldehyde 3-phosphate + L-glutamine + D-ribulose 5-phosphate(2-) -> L-glutamate + 3 H2O + H+ + phosphate + Pyridoxal 5-phosphate  (cytosol)

6. O-Phospho-4-hydroxy-L-threonine:2-oxoglutarate aminotransferase (OHPBAT), EC 2.6.1.52
   L-glutamate + 2-Oxo-3-hydroxy-4-phosphobutanoate <-> 2-Oxoglutarate + O-Phospho-4-hydroxy-L-threonine  (cytosol)
   Genes: BRESU_RS06305

7. 4-Hydroxy-L-threonine synthase (4HTHRS), EC 4.2.3.1
   H2O + O-Phospho-4-hydroxy-L-threonine -> 4-Hydroxy-L-threonine + phosphate  (cytosol)
   Genes: BRESU_RS05330

8. NAD-dependent threonine 4-phosphate dehydrogenase (PHTHRDH), EC 1.1.1.262
   NAD+ + O-Phospho-4-hydroxy-L-threonine <-> 2-Amino-3-oxo-4-phosphonooxybutyrate + H+ + NADH  (cytosol)
   Genes: BRESU_RS12865

9. Pyridoxamine 5-Phosphate Oxidase (PYAM5POr), EC 1.4.3.5
   H2O + O2 + Pyridoxamine 5-phosphate -> Hydrogen peroxide + Ammonium + Pyridoxal 5-phosphate  (cytosol)
   Genes: BRESU_RS11585